Organism: Pseudoalteromonas caenipelagi. Proteins placed by automatic annotation (unreviewed entries).

Sub-pathway: menaquinol from 1,4-dihydroxy-2-naphthoate
Step 2 of 2: demethylmenaquinone methyltransferase (EC 2.1.1.163); 2-methoxy-6-polyprenyl-1,4-benzoquinol methylase (EC 2.1.1.201). Genes: ubiE (HG263_11755, A0A849VHJ3)
  a 2-demethylmenaquinol + S-adenosyl-L-methionine = a menaquinol + S-adenosyl-L-homocysteine + H(+) [RHEA:42640]
  a 2-methoxy-6-(all-trans-polyprenyl)benzene-1,4-diol + S-adenosyl-L-methionine = a 5-methoxy-2-methyl-3-(all-trans-polyprenyl)benzene-1,4-diol + S-adenosyl-L-homocysteine + H(+) [RHEA:28286]

Pathway: menaquinone biosynthesis (quinol/quinone metabolism) in Pseudoalteromonas caenipelagi.
